Phosphatidylglycerol biosynthesis in Eshraghiella crossota DSM 2876

Class: Phospholipid metabolism. Proteins placed by automatic annotation (unreviewed entries).

Sub-pathway: phosphatidylglycerol from CDP-diacylglycerol
Step 1 of 2: CDP-diacylglycerol--glycerol-3-phosphate 1-phosphatidyltransferase (EC 2.7.8.5). Genes: pgsA (BUTYVIB_00178, D4RW48), BUTYVIB_02269 (D4S2E7)
  a CDP-1,2-diacyl-sn-glycerol + sn-glycerol 3-phosphate = a 1,2-diacyl-sn-glycero-3-phospho-(1'-sn-glycero-3'-phosphate) + CMP + H(+) [RHEA:12593]
